Peptidoglycan biosynthesis in Legionella fallonii LLAP-10

Class: Cell wall biogenesis. Proteins placed by automatic annotation (unreviewed entries).

Member: D-alanine--D-alanine ligase (EC 6.3.2.4). Genes: ddl (LFA_2546, A0A098G5Y4)
  2 D-alanine + ATP = D-alanyl-D-alanine + ADP + phosphate + H(+) [RHEA:11224]
Member: UDP-N-acetylmuramate dehydrogenase (EC 1.3.1.98). Genes: murB (LFA_2547, A0A098G7H5)
  UDP-N-acetyl-alpha-D-muramate + NADP(+) = UDP-N-acetyl-3-O-(1-carboxyvinyl)-alpha-D-glucosamine + NADPH + H(+) [RHEA:12248]
Member: glutamate racemase (EC 5.1.1.3). Genes: murI (LFA_2318, A0A098G897)
  L-glutamate = D-glutamate [RHEA:12813]
Member: UDP-N-acetylmuramoyl-L-alanine--D-glutamate ligase (EC 6.3.2.9). Genes: murD (LFA_2550, A0A098G642)
  UDP-N-acetyl-alpha-D-muramoyl-L-alanine + D-glutamate + ATP = UDP-N-acetyl-alpha-D-muramoyl-L-alanyl-D-glutamate + ADP + phosphate + H(+) [RHEA:16429]
Member: UDP-N-acetylglucosamine 1-carboxyvinyltransferase (EC 2.5.1.7). Genes: murA (LFA_0903, A0A098G1I3)
  phosphoenolpyruvate + UDP-N-acetyl-alpha-D-glucosamine = UDP-N-acetyl-3-O-(1-carboxyvinyl)-alpha-D-glucosamine + phosphate [RHEA:18681]
Member: UDP-N-acetylmuramate--L-alanine ligase (EC 6.3.2.8). Genes: murC (LFA_2548, A0A098G8X4)
  UDP-N-acetyl-alpha-D-muramate + L-alanine + ATP = UDP-N-acetyl-alpha-D-muramoyl-L-alanine + ADP + phosphate + H(+) [RHEA:23372]
Member: UDP-N-acetylmuramoyl-L-alanyl-D-glutamate--2,6-diaminopimelate ligase (EC 6.3.2.13). Genes: murE (LFA_0989, A0A098G1R8)
  UDP-N-acetyl-alpha-D-muramoyl-L-alanyl-D-glutamate + meso-2,6-diaminopimelate + ATP = UDP-N-acetyl-alpha-D-muramoyl-L-alanyl-gamma-D-glutamyl-meso-2,6-diaminopimelate + ADP + phosphate + H(+) [RHEA:23676]
Member: peptidoglycan glycosyltransferase (EC 2.4.99.28). Genes: pbpC (LFA_1682, A0A098G3N7), mrdB (LFA_1299, A0A098G417), mrcA (LFA_1001, A0A098G4N1), ftsW (LFA_2549, A0A098G7E1)
  [GlcNAc-(1->4)-Mur2Ac(oyl-L-Ala-gamma-D-Glu-L-Lys-D-Ala-D-Ala)](n)-di-trans,octa-cis-undecaprenyl diphosphate + beta-D-GlcNAc-(1->4)-Mur2Ac(oyl-L-Ala-gamma-D-Glu-L-Lys-D-Ala-D-Ala)-di-trans,octa-cis-undecaprenyl diphosphate = [GlcNAc-(1->4)-Mur2Ac(oyl-L-Ala-gamma-D-Glu-L-Lys-D-Ala-D-Ala)](n+1)-di-trans,octa-cis-undecaprenyl diphosphate + di-trans,octa-cis-undecaprenyl diphosphate + H(+) [RHEA:23708]
Member: UDP-N-acetylmuramoyl-tripeptide--D-alanyl-D-alanine ligase (EC 6.3.2.10). Genes: murF (LFA_2552, A0A098G7I0)
  D-alanyl-D-alanine + UDP-N-acetyl-alpha-D-muramoyl-L-alanyl-gamma-D-glutamyl-meso-2,6-diaminopimelate + ATP = UDP-N-acetyl-alpha-D-muramoyl-L-alanyl-gamma-D-glutamyl-meso-2,6-diaminopimeloyl-D-alanyl-D-alanine + ADP + phosphate + H(+) [RHEA:28374]
Member: phospho-N-acetylmuramoyl-pentapeptide-transferase (EC 2.7.8.13). Genes: mraY (LFA_2551, A0A098G5Y9)
  UDP-N-acetyl-alpha-D-muramoyl-L-alanyl-gamma-D-glutamyl-meso-2,6-diaminopimeloyl-D-alanyl-D-alanine + di-trans,octa-cis-undecaprenyl phosphate = di-trans,octa-cis-undecaprenyl diphospho-N-acetyl-alpha-D-muramoyl-L-alanyl-D-glutamyl-meso-2,6-diaminopimeloyl-D-alanyl-D-alanine + UMP [RHEA:28386]
Member: undecaprenyldiphospho-muramoylpentapeptide beta-N-acetylglucosaminyltransferase (EC 2.4.1.227). Genes: murG (LFA_0848, A0A098G2S9)
  di-trans,octa-cis-undecaprenyl diphospho-N-acetyl-alpha-D-muramoyl-L-alanyl-D-glutamyl-meso-2,6-diaminopimeloyl-D-alanyl-D-alanine + UDP-N-acetyl-alpha-D-glucosamine = di-trans,octa-cis-undecaprenyl diphospho-[N-acetyl-alpha-D-glucosaminyl-(1->4)]-N-acetyl-alpha-D-muramoyl-L-alanyl-D-glutamyl-meso-2,6-diaminopimeloyl-D-alanyl-D-alanine + UDP + H(+) [RHEA:31227]
Other members. Genes: LFA_0983 (A0A098G1S1), ftsI (LFA_0988, A0A098G1S5), LFA_1261 (A0A098G2K7), LFA_4013 (A0A098G2Q7), dacC (LFA_1527, A0A098G3A2), LFA_0566 (A0A098G3F7), LFA_1650 (A0A098G3K7), mrdA (LFA_1300, A0A098G5F8), LFA_1638 (A0A098G6A8), murJ (LFA_2581, A0A098G7G9), LFA_2586 (A0A098G7H2), LFA_2759 (A0A098G821), enhA (LFA_2862, A0A098G9Q5)
